Pathway: Glycerophospholipid metabolism - Ampullimonas aquatilis
KEGG pathway aaqa00564
Organism: Ampullimonas aquatilis (Prokaryotes > Bacteria > Betaproteobacteria > Ampullimonas)
Projected from a reference pathway through KEGG orthologs, so not all of it need apply to this organism.
Only part of this genome's gene assignments is listed here.
Class: Metabolism > Lipid metabolism

Reactions
* 2-Acyl-sn-glycero-3-phosphoethanolamine => Phosphatidylethanolamine. Acyl-[acyl-carrier protein] + 2-Acyl-sn-glycero-3-phosphoethanolamine <=> Acyl-carrier protein + Phosphatidylethanolamine (R04864, EC 2.3.1.40). Catalysed by acyl-[acyl-carrier-protein]-phospholipid O-acyltransferase / long-chain-fatty-acid--[acyl-carrier-protein] ligase: aas (ACMYR3_09025).
